Gut microbiome atlas model msp_0767, a genome-scale metabolic model of unclassified Tyzzerella (metagenomic species pangenome msp_0767): subsystems with one or two reactions
The model file names no subsystems; reactions are grouped by the subsystem or pathway that their identifiers have in BiGG, VMH, KEGG or MetaCyc, so a group may be only a fragment of its pathway.

(aminomethyl)phosphonate degradation
- H2O + PPi => 2 Phosphate + 2 H+ in the cytosol. Pyrophosphate phosphohydrolase (EC 3.6.1.1), no gene assigned.

pyruvate fermentation to acetate and lactate I
- NAD + CoA + Pyruvate => NADH + CO2 + Acetyl-CoA in the cytosol. pyruvate:NAD+ 2-oxidoreductase (CoA-acetylating) (EC 1.2.4.1, 1.8.1.4, 2.3.1.12, 1.2.1.51), no gene assigned.

Taurine and hypotaurine metabolism
- Phosphate + Acetyl-CoA + H+ <=> CoA + Acetylphosphate in the cytosol. Acetyl-CoA:orthophosphate acetyltransferase (EC 2.3.1.8), no gene assigned.
- ADP + Acetylphosphate => ATP + Acetate + H+ in the cytosol. ATP:acetate phosphotransferase (EC 2.7.2.1, 2.7.2.15), no gene assigned.

superoxide radicals degradation
- 2 O2- => O2 + H2O2 in the cytosol. Superoxide:superoxide oxidoreductase (EC 1.15.1.1), no gene assigned.

Carbon fixation pathways in prokaryotes
- Acetyl-CoA + Oxaloacetate => (3S)-Citryl-CoA in the cytosol. (3S)-Citryl-CoA oxaloacetate-lyase (EC 4.1.3.34), no gene assigned.

Synthesis and degradation of ketone bodies
- HMG-CoA <=> Acetyl-CoA + Acetoacetate in the cytosol. (S)-3-Hydroxy-3-methylglutaryl-CoA acetoacetate-lyase (EC 4.1.3.4), no gene assigned.
- Succinyl-CoA + Acetoacetate <=> Succinate + Acetoacetyl-CoA in the cytosol. Succinyl-CoA:3-oxo-acid CoA-transferase (EC 2.8.3.5), no gene assigned.

beta-Alanine metabolism
- L-Aspartate + H+ => CO2 + beta-Alanine in the cytosol. L-Aspartate 1-carboxy-lyase (EC 4.1.1.11, 4.1.1.15), no gene assigned.
- H2O + NAD + 3-Aminopropanal => NADH + 2 H+ + beta-Alanine in the cytosol. beta-Aminopropion aldehyde:NAD+ oxidoreductase (EC 1.2.1.3), no gene assigned.

S-methyl-5-thio-alpha-D-ribose 1-phosphate degradation II
- MTTL + O-Acetyl-L-homoserine => Acetate + L-Methionine + H+ in the cytosol. O-Acetyl-L-homoserine acetate-lyase (adding methanethiol) (EC 2.5.1.49, 4.2.99.10), no gene assigned.

sorbitol biosynthesis II
- D-Glucose + D-Fructose => Gluconolactone + Sorbitol in the cytosol. D-Glucose:D-fructose oxidoreductase (EC 1.1.99.28), no gene assigned.

beta-alanine biosynthesis II
- ATP + CoA + H+ + Propionate => PPi + AMP + Propionyl-CoA in the cytosol. Propanoate:CoA ligase (AMP-forming) (EC 6.2.1.17, 6.2.1.1), no gene assigned.

glycerol degradation V
- Phosphoenolpyruvate + Glycerone => Pyruvate + Glycerone-phosphate in the cytosol. Phosphoenolpyruvate:glycerone phosphotransferase (EC 2.7.1.121), no gene assigned.

choline-O-sulfate degradation
- H2O + Choline sulfate => Sulfate + H+ + Choline in the cytosol. Choline sulfate sulfohydrolase (EC 3.1.6.6), no gene assigned.

superpathway of (Kdo)2-lipid A biosynthesis
- D-Arabinose5-phosphate <=> D-Ribulose5-phosphate in the cytosol. D-Arabinose-5-phosphate ketol-isomerase (EC 5.3.1.13), no gene assigned.

succinoglycan biosynthesis
- UDP-galactose + Undecaprenylphosphate <=> UMP + alpha-D-Galactosyl-diphosphoundecaprenol in the cytosol. UDP galactose:undecaprenyl-phosphate galactose phosphotransferase (EC 2.7.8.6), no gene assigned.

sedoheptulose bisphosphate bypass
- ATP + Sedoheptulose7-phosphate => ADP + Sedoheptulose 1,7-bisphosphate in the cytosol. ATP:Sedoheptulose 7-phosphate 1-phosphotransferase (EC 2.7.1.11), no gene assigned.

C5-Branched dibasic acid metabolism
- H+ + cis-Aconitate => CO2 + Itaconate in the cytosol. cis-Aconitate carboxy-lyase (EC 4.1.1.6), no gene assigned.

L-lysine biosynthesis I
- Pyruvate + L-Aspartate4-semialdehyde => 2 H2O + H+ + Dihydrodipicolinate in the cytosol. L-Aspartate-4-semialdehyde hydro-lyase (adding pyruvate and (EC 4.2.1.52), no gene assigned.

Cyanoamino acid metabolism
- H2O + (R)-Amygdalin => D-Glucose + (R)-Prunasin in the cytosol. amygdalin beta-glucosidase (EC 3.2.1.117), no gene assigned.
- H2O + (R)-Prunasin => D-Glucose + Mandelonitrile in the cytosol. (R)-Prunasin beta-D-glucohydrolase (EC 3.2.1.118), no gene assigned.

superpathway of seleno-compound metabolism
- O-Acetyl-L-serine + Selenide <=> Acetate + H+ + Selenocysteine in the cytosol. O3-Acetyl-L-serine acetate-lyase (adding hydrogen sulfide) (EC 2.5.1.47), no gene assigned.

Caprolactam degradation
- H2O + 2-Oxepanone => H+ + 6-Hydroxyhexanoate in the cytosol. epsilon-Caprolactone lactonohydrolase (EC 3.1.1.17), no gene assigned.
- NADPH + H+ + 6-Oxohexanoate => NADP + 6-Hydroxyhexanoate in the cytosol. 6-Hydroxyhexanoate:NADP+ oxidoreductase (EC 1.1.1.2), no gene assigned.

Steroid hormone biosynthesis
- H2O + Estrone 3-sulfate => Sulfate + H+ + Estrone in the cytosol. Estrone 3-sulfate sulfohydrolase (EC 3.1.6.1), no gene assigned.

D-Arginine and D-ornithine metabolism
- H2O + NADP + 2,4-Diaminopentanoate <=> NADPH + NH3 + H+ + 2-Amino-4-oxopentanoate in the cytosol. D-threo-2,4-diaminopentanoate:NADP+ oxidoreductase(phosphorylating) (EC 1.2.1.12, 1.4.1.12), no gene assigned.

lactose degradation II
- H2O + 3-Ketolactose => beta-D-Glucose + 3-Keto-beta-D-galactose in the cytosol. 3-Ketolactose galactohydrolase (EC 3.2.1.23), no gene assigned.

Phenylpropanoid biosynthesis
- H2O + beta-D-Glucosyl-2-coumarinate => D-Glucose + 2-Coumarinate in the cytosol. beta-D-Glucosyl-2-coumarinate glucohydrolase (EC 3.2.1.21), no gene assigned.
- S-Adenosyl-L-methionine + 5-Hydroxyferuloyl-CoA <=> S-Adenosyl-homocysteine + H+ + Sinapoyl-CoA in the cytosol. S-adenosyl-L-methionine:caffeoyl-CoA 3-O-methyltransferase (EC 2.1.1.104), no gene assigned.

galactitol degradation
- NAD + Galactitol 1-phosphate <=> NADH + H+ + L-Tagatose 6-phosphate in the cytosol. galactitol-1-phosphate:NAD+ oxidoreductase (EC 1.1.1.251), no gene assigned.

Aminobenzoate degradation
- NADPH + H+ + Chinone => NADP + Quinol in the cytosol. NADPH:p-benzoquinone oxidoreductase (EC 1.6.5.6, 1.6.5.2), no gene assigned.

Styrene degradation
- Acetyl-CoA + Acrylate <=> Acetate + Acrylyl-CoA in the cytosol. rxn03799 (EC 2.8.3.12), no gene assigned.

poly(ribitol phosphate) wall teichoic acid biosynthesis I (B. subtilis)
- UDP-N-acetyl-D-mannosamine + Undecaprenyl diphospho N-acetyl-glucosamine <=> UDP + N-Acetyl-beta-D-mannosaminyl-1,4-N-acetyl-D- glucosaminyldiphosphoundecaprenol in the cytosol. UDP-N-acetyl-D-mannosamine:N-acetyl-beta-D- (EC 2.4.1.187), no gene assigned.

Butirosin and neomycin biosynthesis
- NADH + FMN + H+ => NAD + FMNH2 in the cytosol. FMNH2:NAD+ oxidoreductase (EC 1.5.1.29), no gene assigned.
- NADPH + FMN + H+ => NADP + FMNH2 in the cytosol. FMNH2:NADP+ oxidoreductase (EC 1.5.1.29), no gene assigned.

Limonene and pinene degradation
- H2O + NAD + Perillaldehyde => NADH + 2 H+ + Perillic acid in the cytosol. Aldehyde:NAD+ oxidoreductase (EC 1.2.1.3), no gene assigned.
- H2O + (4S,7R)-4-Isopropenyl-7-methyl-2-oxo-oxepanone => (3S)-6-Hydroxy-3-isopropenyl-heptanoate in the cytosol. 4-isopropenyl-7-methyloxepan-2-one lactonohydrolase (EC 3.1.1.83), no gene assigned.

Polyketide sugar unit biosynthesis
- 2-Oxoglutarate + dTDP-3-amino-3,4,6-trideoxy-D-glucose => L-Glutamate + dTDP-3-oxo-4,6-dideoxy-D-glucose in the cytosol. rxn04288 (EC 2.6.1.-), no gene assigned.

Biosynthesis of ansamycins
- ribose-5-phosphate + Aminofructose 6-phosphate => Sedoheptulose7-phosphate + Iminoerythrose 4-phosphate in the cytosol. sedoheptulose-7-phosphate:D-glyceraldehyde-3-phosphate (EC 2.2.1.1), no gene assigned.

Biosynthesis of vancomycin group antibiotics
- H+ + Pyridoxamine phosphate + dTDP 1-ester with (6R)-5,6-dihydro-4-hydroxy-6-methyl-5-oxo-2H-pyran <=> Pyridoxal phosphate + dTDP-3-amino-2,3,6-trideoxy-D-threo-hexopyranos-4-ulose in the cytosol. rxn04480, no gene assigned.
- FMN + (S)-4-Hydroxymandelate => FMNH2 + 4-Hydroxybenzoylformate in the cytosol. rxn04482, no gene assigned.

Bisphenol degradation
- Acetate + Quinol => H2O + 4-Hydroxyphenylacetate in the cytosol. aryl-ester hydrolase (EC 3.1.1.2), no gene assigned.

Naphthalene degradation
- NADH + H+ + 1-Naphthaldehyde => NAD + 1-Naphthalenemethanol in the cytosol. alcohol:NAD+ oxidoreductase (EC 1.1.1.1), no gene assigned.
- NADH + H+ + 2-Naphthaldehyde => NAD + (2-Naphthyl)methanol in the cytosol. alcohol:NAD+ oxidoreductase (EC 1.1.1.1), no gene assigned.

Metabolism of xenobiotics by cytochrome P450
- NADP + 1,2-Dihydronaphthalene-1,2-diol => NADPH + H+ + 1,2-Naphthalenediol in the cytosol. 1,2-Dihydronaphthalene-1,2-diol dehydrogenase (EC 1.3.1.20), no gene assigned.
- NAD + Chloral hydrate => NADH + 2 H+ + Trichloroacetate in the cytosol. Chloral:NAD(P)+ oxidoreductase (EC 1.2.1.5), no gene assigned.

colanic acid building blocks biosynthesis
- GDP-4-dehydro-D-rhamnose <=> GDP-4-keto-6-L-deoxygalactose in the cytosol. rxn04865 (EC 1.1.1.271), no gene assigned.

adenosylcobalamin biosynthesis II (aerobic)
- S-Adenosyl-homocysteine + H+ + Precorrin 2 => S-Adenosyl-L-methionine + Precorrin 1 in the cytosol. S-adenosyl-L-methionine:precorrin-1 C-methyltransferase (EC 2.1.1.107), no gene assigned.
- S-Adenosyl-homocysteine + H+ + Precorrin 1 => S-Adenosyl-L-methionine + UroporphyrinogenIII in the cytosol. S-adenosyl-L-methionine:uroporphyrinogen-III C-methyltransferase (EC 2.1.1.107), no gene assigned.

glycine betaine biosynthesis IV (from glycine)
- S-Adenosyl-L-methionine + Sarcosine => S-Adenosyl-homocysteine + H+ + Dimethylglycine in the cytosol. S-adenosyl-L-methionine:sarcosine N-methyltransferase (EC 2.1.1.156, 2.1.1.157), no gene assigned.

kojibiose degradation
- Phosphate + H+ + 2-alpha-D-Glucosyl-D-glucose <=> D-Glucose + beta-D-Glucose 1-phosphate in the cytosol. 2-alpha-D-glucosyl-D-glucose:phosphate beta-D-glucosyltransferase (EC 2.4.1.230), no gene assigned.

oxalate degradation II
- Oxalate + Formyl-CoA <=> Formate + Oxalyl-CoA in the cytosol. formyl-CoA:oxalate CoA-transferase (EC 2.8.3.16), no gene assigned.

long-chain fatty acid activation
- ATP + CoA + H+ + Myristic acid => PPi + AMP + Myristoyl-CoA in the cytosol. fatty-acid--CoA ligase (tetradecanoate) (EC 6.2.1.3), no gene assigned.

hydrogen oxidation II (aerobic, NAD)
- NAD + H2 => NADH + H+ in the cytosol. Hydrogen:NAD+ oxidoreductase (EC 1.12.1.2), no gene assigned.

N-Glycan biosynthesis
- GDP-mannose + Dolichyl phosphate <=> GDP + Dolichyl phosphate D-mannose in the cytosol. GDPmannose:dolichyl-phosphate O-beta-D-mannosyltransferase (EC 2.4.1.83), no gene assigned.

Ether lipid metabolism
- Acyl-CoA + 1-Alkyl-sn-glycero-3-phosphate => CoA + 2-Acyl-1-alkyl-sn-glycero-3-phosphate in the cytosol. Acetyl-CoA:1-alkyl-sn-glycero-3-phosphate 2-O-acetyltransferase (EC 2.3.1.51), no gene assigned.
- H2O + H+ + Plasmenylethanolamine => Phosphoethanolamine + 1-Alkenyl-2-acylglycerol in the cytosol. Plasmenylethanolamine ethanolamine phosphohydrolase (EC 3.1.4.3), no gene assigned.

Glycosphingolipid biosynthesis - ganglio series
- H2O + GM2 => N-Acetyl-D-chondrosamine + GM3 in the cytosol. N-Acetyl-D-galactosaminyl-(N-acetylneuraminyl)-D-galactosyl-D- (EC 3.2.1.52), no gene assigned.

Penicillin and cephalosporin biosynthesis
- H2O + Penam => H+ + Penicilloic acid in the cytosol. Penicillin hydrolase (EC 3.5.2.6), no gene assigned.

hydrogen oxidation III (anaerobic, NADP)
- NADP + H2 => NADPH + H+ in the cytosol. hydrogen:NADP+ oxidoreductase (EC 1.12.1.2), no gene assigned.

UREA CYCLE
- 2 ATP + NH3 + H2CO3 => 2 ADP + Phosphate + H+ + Carbamoylphosphate in the cytosol. rxn07456 (EC 6.3.5.5), no gene assigned.

vancomycin resistance I
- H2O + Ala-Ala <=> 2 D-Alanine in the cytosol. D-Ala-D-Ala dipeptidase (EC 3.4.13.22, 3.4.17.14), no gene assigned.

Biosynthesis of unsaturated fatty acids
- NADPH + H+ + 3-Oxostearoyl-CoA => NADP + 3-Hydroxystearoyl-CoA in the cytosol. rxn07573 (EC 1.1.1.-), no gene assigned.

Lipoic acid metabolism
- Octanoyl-ACP + Apoprotein => H+ + ACP + Protein N6-(octanoyl)lysine in the cytosol. octanoyl-[acp]:protein N6-octanoyltransferase (EC 2.3.1.181), no gene assigned.

enterobacterial common antigen biosynthesis
- UDP-N-acetylglucosamine + Undecaprenylphosphate <=> UMP + Undecaprenyl diphospho N-acetyl-glucosamine in the cytosol. UDP-N-acetylglucosamine:undecaprenylphosphate N-acetylglucosamine -1-phosphate transferase (EC 2.7.8.33), no gene assigned.

superpathway of cytosolic glycolysis (plants), pyruvate dehydrogenase and TCA cycle
- NAD + CoA + 2-Oxoglutarate => NADH + CO2 + Succinyl-CoA in the cytosol. 2-Oxogluterate dehydrogenase (EC 1.2.4.2, 1.8.1.4, 2.3.1.61), no gene assigned.

superpathway of branched chain amino acid biosynthesis
- NADPH + H+ + 2-Aceto-2-hydroxybutanoate => NADP + 2,3-Dihydroxy-3-methylvalerate in the cytosol. ketol-acid reductoisomerase (2-Acetolactate) (EC 1.1.1.86), no gene assigned.

spermine and spermidine degradation I
- Acetyl-CoA + Spermidine => CoA + H+ + N1-Acetylspermidine in the cytosol. Spermidine acetyltransferase (EC 2.3.1.57), no gene assigned.

superpathway of phospholipid biosynthesis I (bacteria)
- Glycerol-3-phosphate + strcoa => CoA + 1-octadecanoyl-sn-glycerol 3-phosphate in the cytosol. stearoyl-glycerol-3-phosphate O-acyltransferase (EC 2.3.1.15), no gene assigned.

Flavone and flavonol biosynthesis
- H2O + Luteolin 7-O-[beta-D-glucuronosyl-(1->2)-beta-D-glucuronide]-4'-O-beta-D- glucuronide => Glucuronate + Luteolin 7-O-beta-D-diglucuronide in the cytosol. beta-D-glucuronoside glucuronosohydrolase (EC 3.2.1.31), no gene assigned.

1,5-anhydrofructose degradation
- NADPH + H+ + 1,5-Anhydro-D-fructose => NADP + 1,5-Anhydro-D-mannitol in the cytosol. 1,5-anhydro-D-mannitol:NADP+ oxidoreductase (EC 1.1.1.292), no gene assigned.

Retinol metabolism
- NADPH + H+ + Retinal => NADP + Retinol in the cytosol. retinol: NADP+ oxidoreductase (EC 1.1.1.-, 1.1.1.300), no gene assigned.
- NADP + 9-cis-Retinol <=> NADPH + H+ + 9-cis-Retinal in the cytosol. rxn11894 (EC 1.1.1.-), no gene assigned.

sulfide oxidation III (persulfide dioxygenase)
- H2O + O2 + S-Sulfanylglutathione => GSH + Sulfite in the cytosol. S-sulfanylglutathione:oxygen oxidoreductase (EC 1.13.11.18), no gene assigned.

ketogluconate metabolism
- NADP + L-Sorbosonate <=> NADPH + H+ + 2,5-diketo-D-gluconate in the cytosol. 2-dehydro-L-idonate:NADP+ 5-oxidoreductase (EC 1.1.1.274), no gene assigned.

ATP biosynthesis
- ADP [cytosol] + Phosphate [cytosol] + 4 H+ [extracellularC] => H2O [cytosol] + ATP [cytosol] + 3 H+ [cytosol]. ATP synthase (four protons for one ATP) (periplasm) (EC 3.6.3.14, 7.1.2.2), no gene assigned.

L-leucine degradation I
- ADP + Phosphate + Isovaleryl-CoA => ATP + CoA + Isovaleric acid in the cytosol. 4-Methyl-2-oxopentanoate:NAD+ oxidoreductase (EC 1.2.1.25), no gene assigned.